Quinolate metabolism in Pomatostomus ruficeps

Class: Secondary metabolite metabolism. Proteins placed by automatic annotation (unreviewed entries).

Member: aminocarboxymuconate-semialdehyde decarboxylase (EC 4.1.1.45). Genes: Acmsd (POSRUF_R03140, A0A7L2SXM8)
  (2Z,4Z)-2-amino-3-carboxymuconate 6-semialdehyde + H(+) = 2-aminomuconate 6-semialdehyde + CO2 [RHEA:16557]
